Pathway: Endocytosis - Gorilla gorilla gorilla (western lowland gorilla)
KEGG pathway ggo04144
Organism: Gorilla gorilla gorilla (western lowland gorilla) (Eukaryotes > Animals > Mammals > Primates)
Genes are placed on KEGG's reference pathway by orthology. The organism may not use every step.
Class: Cellular Processes > Transport and catabolism

Endocytosis is a mechanism for cells to remove ligands, nutrients, and plasma membrane (PM) proteins, and lipids from the cell surface, bringing them into the cell interior. Transmembrane proteins entering through clathrin-dependent endocytosis (CDE) have sequences in their cytoplasmic domains that bind to the APs (adaptor-related protein complexes) and enable their rapid removal from the PM. In addition to APs and clathrin, there are numerous accessory proteins including dynamin. Depending on the various proteins that enter the endosome membrane, these cargoes are sorted to distinct destinations. Some cargoes, such as nutrient receptors, are recycled back to the PM. Ubiquitylated membrane proteins, such as activated growth-factor receptors, are sorted into intraluminal vesicles and eventually end up in the lysosome lumen via multivesicular endosomes (MVEs). There are distinct mechanisms of clathrin-independent endocytosis (CIE) depending upon the cargo and the cell type.

Interactions and regulation (reference wiring, genes placed by orthology):
* Key: -> activation, -| inhibition, => induced expression, =| repressed expression, --- binding, -+- dissociation, ..> indirect effect, -/- lost interaction, ... state change.
* TGFBR1/TGFBR2 phosphorylates SMAD2/SMAD3
* the complex of SH3KBP1 + SH3GL2 group (SH3GL2, SH3GL1, SH3GL3, SH3GLB1, SH3GLB2) + CBL/CBLB/CBLC --- EGFR group (EGFR, PDGFRA, FGFR2, FGFR3, FGFR4, IGF1R, 115932714 [FGFR3], 115932715 [FGFR3])
* the complex of EPN2/EPN1/EPN3 + EPS15/EPS15L1 --- EGFR group
* the complex of CLTA group (CLTA, CLTB, CLTCL1, CLTC) + AP2A1 group (AP2A1, AP2A2, AP2B1, AP2M1, AP2S1, 101146197 [AP2B1]) --- EHD2
* CBL group (CBL, CBLB, CBLC, NEDD4, NEDD4L, MDM2, TRAF6, RNF41, ITCH, SMURF1, SMURF2, WWP1) ubiquitinates EGFR group
* the complex of LDLRAP1 + DAB2 --- LDLR
* The complex of GRK1 group (GRK1, GRK7, GRK2, GRK3, GRK6, GRK5, GRK4) + ARRB2/ARRB1 phosphorylates CCR5 group (CCR5, CXCR1, CXCR2, CXCR4)
* RHOA --- IL2RA/IL2RB/IL2RG
* SRC phosphorylates CAV1/CAV2/CAV3
* EHD3 --- RBSN
* RBSN --- RAB4A; EHD1
* RAB4A --- RUFY1/RUFY2
* EHD1 --- RAB11FIP5/RAB11FIP2/RAB11FIP1
* RAB11FIP5/RAB11FIP2/RAB11FIP1 --- RAB11A/RAB11B
* VPS45 --- RBSN
* CHMP5/129528483 [CHMP5]/129529733 [CHMP5] --- VPS4B/VPS4A
* VPS4B/VPS4A --- VTA1
* CHMP7 --- CHMP4B/CHMP4A/CHMP4C
* CHMP4B/CHMP4A/CHMP4C --- PDCD6IP
* CHMP1B/CHMP1A --- the complex of VPS4B/VPS4A + VTA1; CHMP2A/CHMP2B
* HGS --- STAM2/STAM
* MVB12B/MVB12A --- PDCD6IP

Genes:
* PIP5K1A (101132245): phosphatidylinositol 4-phosphate 5-kinase type-1 alpha isoform X1 [K00889; EC 2.7.1.68]
* PIP5K1C (101132548): phosphatidylinositol 4-phosphate 5-kinase type-1 gamma isoform X1 [K00889; EC 2.7.1.68]
* 101149662: LOW QUALITY PROTEIN: putative PIP5K1A and PSMD4-like protein [K00889; EC 2.7.1.68]
* PIP5K1B (101150370): phosphatidylinositol 4-phosphate 5-kinase type-1 beta isoform X1 [K00889; EC 2.7.1.68]
* 115935026: LOW QUALITY PROTEIN: phosphatidylinositol 4-phosphate 5-kinase type-1 alpha-like [K00889; EC 2.7.1.68]
* GRK1 (101142226): rhodopsin kinase GRK1 [K00909; EC 2.7.11.14]
* GRK7 (101142472): rhodopsin kinase GRK7 [K00909; EC 2.7.11.14]
* GRK2 (101140574): beta-adrenergic receptor kinase 1 [K00910; EC 2.7.11.15]
* GRK3 (101148325): beta-adrenergic receptor kinase 2 isoform X1 [K00910; EC 2.7.11.15]
* PLD1 (101135150): phospholipase D1 isoform X1 [K01115; EC 3.1.4.4]
* PLD2 (101135996): phospholipase D2 isoform X1 [K01115; EC 3.1.4.4]
* DNM1 (101130050): dynamin-1 isoform X1 [K01528; EC 3.6.5.5]
* DNM3 (101133474): dynamin-3 isoform X1 [K01528; EC 3.6.5.5]
* HRAS (101136425): GTPase HRas isoform X1 [K02833]
* TRAF6 (101152087): TNF receptor-associated factor 6 [K03175; EC 2.3.2.27]
* HSPA8 (101128042): heat shock cognate 71 kDa protein [K03283]
* 101129102: LOW QUALITY PROTEIN: heat shock 70 kDa protein 6 [K03283]
* 101131586: heat shock 70 kDa protein 1 [K03283]
* HSPA1A (101134225): heat shock 70 kDa protein 1 [K03283]
* HSPA1L (101135640): heat shock 70 kDa protein 1-like isoform X2 [K03283]
* HSPA2 (101147203): heat shock-related 70 kDa protein 2 [K03283]
* HSPA6 (115932977): heat shock 70 kDa protein 6 [K03283]
* CXCR1 (101152473): C-X-C chemokine receptor type 1 [K04175]
* CCR5 (101153198): C-C chemokine receptor type 5 [K04180]
* CXCR4 (101137662): C-X-C chemokine receptor type 4 isoform X1 [K04189]
* PARD3 (101145854): partitioning defective 3 homolog isoform X1 [K04237]
* EGFR (101126190): epidermal growth factor receptor isoform X1 [K04361; EC 2.7.10.1]
* PDGFRA (101124928): platelet-derived growth factor receptor alpha isoform X2 [K04363; EC 2.7.10.1]
* TGFBR2 (101146131): TGF-beta receptor type-2 isoform X2 [K04388; EC 2.7.11.30]
* CDC42 (101124029): cell division control protein 42 homolog isoform X1 [K04393]
* 101128843: cell division control protein 42 homolog [K04393]
* ARRB2 (101130862): beta-arrestin-2 isoform X1 [K04439]
* ARRB1 (101151376): beta-arrestin-1 isoform X3 [K04439]
* SMAD2 (101154310): mothers against decapentaplegic homolog 2 isoform X1 [K04500]
* RHOA (101134778): transforming protein RhoA [K04513]
* CLTA (101151468): clathrin light chain A isoform X1 [K04644]
* CLTB (129533406): clathrin light chain B [K04645]
* CLTCL1 (101126779): clathrin heavy chain 2 isoform X1 [K04646]
* CLTC (101153825): clathrin heavy chain 1 isoform X2 [K04646]
* TGFBR1 (101128510): TGF-beta receptor type-1 [K04674; EC 2.7.11.30]
* SMURF1 (101135070): E3 ubiquitin-protein ligase SMURF1 isoform X1 [K04678; EC 2.3.2.26]
* SMURF2 (101136832): E3 ubiquitin-protein ligase SMURF2 [K04678; EC 2.3.2.26]
* ZFYVE16 (101134105): zinc finger FYVE domain-containing protein 16 [K04679]
* ZFYVE9 (101135816): zinc finger FYVE domain-containing protein 9 isoform X1 [K04679]
* STAM2 (101139874): signal transducing adapter molecule 2 isoform X1 [K04705]
* STAM (101139963): signal transducing adapter molecule 1 isoform X1 [K04705]
* CBL (101140325): E3 ubiquitin-protein ligase CBL [K04707; EC 2.3.2.27]
* CXCR2 (101151143): C-X-C chemokine receptor type 2 [K05050]
* IL2RA (101126210): interleukin-2 receptor subunit alpha isoform X1 [K05068]
* IL2RB (101139583): interleukin-2 receptor subunit beta [K05069]
* IL2RG (129529998): cytokine receptor common subunit gamma [K05070]
* IGF1R (101154546): insulin-like growth factor 1 receptor isoform X1 [K05087; EC 2.7.10.1]
* FGFR2 (101153046): fibroblast growth factor receptor 2 isoform X11 [K05093; EC 2.7.10.1]
* FGFR3 (101139997): LOW QUALITY PROTEIN: fibroblast growth factor receptor 3 [K05094; EC 2.7.10.1]
* 115932714: LOW QUALITY PROTEIN: fibroblast growth factor receptor 3-like [K05094; EC 2.7.10.1]
* 115932715: LOW QUALITY PROTEIN: fibroblast growth factor receptor 3-like [K05094; EC 2.7.10.1]
* FGFR4 (101145205): fibroblast growth factor receptor 4 isoform X2 [K05095; EC 2.7.10.1]
* ITCH (101129438): E3 ubiquitin-protein ligase Itchy homolog isoform X1 [K05632; EC 2.3.2.26]
* WWP1 (101148212): NEDD4-like E3 ubiquitin-protein ligase WWP1 isoform X1 [K05633; EC 2.3.2.26]
* SRC (101153251): proto-oncogene tyrosine-protein kinase Src [K05704; EC 2.7.10.2]
* GIT1 (101148050): ARF GTPase-activating protein GIT1 isoform X1 [K05737]
* ARPC5L (101124873): actin-related protein 2/3 complex subunit 5-like protein [K05754]
* ARPC5 (101136325): actin-related protein 2/3 complex subunit 5 isoform X2 [K05754]
* ARPC4 (101143188): actin-related protein 2/3 complex subunit 4 isoform X1 [K05755]
* ARPC3 (101141348): actin-related protein 2/3 complex subunit 3 [K05756]
* ARPC1A (101140396): actin-related protein 2/3 complex subunit 1A [K05757]
* ARPC1B (101148075): actin-related protein 2/3 complex subunit 1B [K05757]
* ARPC2 (101123806): actin-related protein 2/3 complex subunit 2 [K05758]
* PRKCI (101124433): protein kinase [K06069; EC 2.7.11.13]
* PARD6A (101125435): partitioning defective 6 homolog alpha isoform X4 [K06093]
* PARD6B (101128126): partitioning defective 6 homolog beta [K06093]
* PARD6G (101149033): partitioning defective 6 homolog gamma [K06093]
* CAV1 (101125469): caveolin-1 isoform X1 [K06278]
* TFRC (101150922): transferrin receptor protein 1 [K06503]
* IGF2R (101147241): cation-independent mannose-6-phosphate receptor [K06564]
* MDM2 (101129964): E3 ubiquitin-protein ligase Mdm2 isoform X1 [K06643; EC 2.3.2.27]
* 101141279: MHC class I antigen [K06751]
* 101142134: MHC class I antigen [K06751]
* 101142998: MHC class I antigen [K06751]
* 101143108: MHC class I antigen [K06751]
* MHC-G (101143843): HLA class I histocompatibility antigen, alpha chain G-like isoform X1 [K06751]
* 101143844: MHC class I antigen [K06751]
* 101144465: MHC class I antigen [K06751]
* 101153360: MHC class I antigen [K06751]
* 115930068: MHC class I antigen [K06751]
* 115934970: class I histocompatibility antigen, Gogo-A*0401 alpha chain isoform X1 [K06751]
* RAB35 (101141592): ras-related protein Rab-35 isoform X1 [K07876]
* RAB4A (101135832): ras-related protein Rab-4A isoform X2 [K07879]
* RAB5A (101144180): ras-related protein Rab-5A [K07887]
* RAB5B (101136077): ras-related protein Rab-5B [K07888]
* RAB5C (101126272): ras-related protein Rab-5C [K07889]
* RAB22A (101126772): ras-related protein Rab-22A [K07891]
* RAB31 (101152990): ras-related protein Rab-31 [K07891]
* RAB7A (101124687): ras-related protein Rab-7a [K07897; EC 3.6.5.2]
* RAB8A (101128473): ras-related protein Rab-8A [K07901]
* RAB10 (101124896): ras-related protein Rab-10 [K07903]
* RAB11A (101128801): ras-related protein Rab-11A [K07904]
* RAB11B (101133992): ras-related protein Rab-11B [K07905]
* ARF1 (101148612): ADP-ribosylation factor 1 [K07937]
* ARF3 (109025019): ADP-ribosylation factor 3 [K07938]
* ARF4 (101126017): ADP-ribosylation factor 4 [K07939]
* 129524725: ADP-ribosylation factor 4 [K07939]
* ARF5 (101128129): ADP-ribosylation factor 5 [K07940]
* ARF6 (101133623): ADP-ribosylation factor 6 [K07941]
* GRK6 (101125204): G protein-coupled receptor kinase 6 isoform X1 [K08291; EC 2.7.11.16]
* GRK5 (101142802): G protein-coupled receptor kinase 5 isoform X1 [K08291; EC 2.7.11.16]
* GRK4 (101148767): G protein-coupled receptor kinase 4 isoform X10 [K08291; EC 2.7.11.16]
* DNAJC6 (101138741): putative tyrosine-protein phosphatase auxilin isoform X2 [K09526]
* PML (101145052): protein PML [K10054; EC 2.3.2.-]
* CAPZA2 (101128256): F-actin-capping protein subunit alpha-2 [K10364]
* CAPZA1 (101132243): F-actin-capping protein subunit alpha-1 [K10364]
* CAPZA3 (101152580): F-actin-capping protein subunit alpha-3 [K10364]
* CAPZB (101140941): F-actin-capping protein subunit beta isoform X4 [K10365]
* KIF5C (101130460): kinesin heavy chain [K10396; EC 5.6.1.3]
* KIF5B (101136770): kinesin-1 heavy chain [K10396; EC 5.6.1.3]
* KIF5A (101145639): kinesin heavy chain [K10396; EC 5.6.1.3]
* NEDD4 (101129022): E3 ubiquitin-protein ligase NEDD4 isoform X1 [K10591; EC 2.3.2.26]
* SH3GL2 (101127035): endophilin-A1 [K11247]
* SH3GL1 (101137224): endophilin-A2 [K11247]
* SH3GL3 (101147444): endophilin-A3 isoform X1 [K11247]
* SH3GLB1 (101153040): endophilin-B1 isoform X5 [K11248]
* AP2A1 (101129303): AP-2 complex subunit alpha-1 isoform X1 [K11824]
* AP2A2 (101150031): AP-2 complex subunit alpha-2 isoform X1 [K11824]
* AP2B1 (101145548): AP-2 complex subunit beta isoform X1 [K11825]
* 101146197: LOW QUALITY PROTEIN: AP-2 complex subunit beta-like [K11825]
* AP2M1 (101144425): AP-2 complex subunit mu [K11826]
* AP2S1 (101131346): AP-2 complex subunit sigma isoform X1 [K11827]
* USP8 (101133630): ubiquitin carboxyl-terminal hydrolase 8 isoform X1 [K11839; EC 3.4.19.12]
* STAMBP (101136564): STAM-binding protein [K11866; EC 3.4.19.12]
* RNF41 (101142212): E3 ubiquitin-protein ligase NRDP1 [K11981; EC 2.3.2.27]
* HGS (101152742): hepatocyte growth factor-regulated tyrosine kinase substrate isoform X1 [K12182]
* TSG101 (101139483): tumor susceptibility gene 101 protein isoform X1 [K12183]
* VPS28 (101131011): vacuolar protein sorting-associated protein 28 homolog [K12184]
* VPS37C (101126819): vacuolar protein sorting-associated protein 37C [K12185]
* VPS37B (101131067): vacuolar protein sorting-associated protein 37B isoform X1 [K12185]
* VPS37A (101143022): vacuolar protein sorting-associated protein 37A isoform X1 [K12185]
* VPS37D (101144478): vacuolar protein sorting-associated protein 37D [K12185]
* MVB12B (101132337): multivesicular body subunit 12B [K12186]
* MVB12A (101146517): multivesicular body subunit 12A [K12186]
* SNF8 (101132652): vacuolar-sorting protein SNF8 [K12188]
* VPS25 (101132403): vacuolar protein-sorting-associated protein 25 [K12189]
* VPS36 (101131299): vacuolar protein-sorting-associated protein 36 [K12190]
* CHMP2A (101139695): charged multivesicular body protein 2a [K12191]
* CHMP2B (101138549): charged multivesicular body protein 2b [K12192]
* CHMP3 (101132264): charged multivesicular body protein 3 isoform X1 [K12193]
* CHMP4B (101133958): charged multivesicular body protein 4b [K12194]
* CHMP4A (101151403): charged multivesicular body protein 4a [K12194]
* CHMP6 (101133260): charged multivesicular body protein 6 [K12195]
* VPS4B (101137221): vacuolar protein sorting-associated protein 4B [K12196]
* VPS4A (109024872): vacuolar protein sorting-associated protein 4A [K12196]
* CHMP1B (101128934): charged multivesicular body protein 1b [K12197]
* CHMP1A (129527422): charged multivesicular body protein 1 [K12197]
* CHMP5 (101139956): charged multivesicular body protein 5 [K12198]
* 129528483: charged multivesicular body protein 5 [K12198]
* 129529733: charged multivesicular body protein 5 [K12198]
* VTA1 (101132423): vacuolar protein sorting-associated protein VTA1 homolog [K12199]
* PDCD6IP (101129253): programmed cell death 6-interacting protein isoform X1 [K12200]
* EHD2 (101134581): EH domain-containing protein 2 [K12469]
* SH3KBP1 (101130648): SH3 domain-containing kinase-binding protein 1 [K12470]
* EPN2 (101135524): epsin-2 isoform X3 [K12471]
* EPN1 (109025154): epsin-1 isoform X1 [K12471]
* EPN3 (129533704): epsin [K12471]
* EPS15 (101129218): epidermal growth factor receptor substrate 15 isoform X1 [K12472]
* EPS15L1 (101137958): epidermal growth factor receptor substrate 15-like 1 isoform X1 [K12472]
* LDLR (101124590): low-density lipoprotein receptor isoform X1 [K12473]
* LDLRAP1 (101142174): low density lipoprotein receptor adapter protein 1 isoform X1 [K12474]
* DAB2 (101131095): disabled homolog 2 [K12475]
* EHD3 (101138024): EH domain-containing protein 3 [K12476]
* EHD4 (101137081): EH domain-containing protein 4 [K12477]
* EEA1 (101139639): early endosome antigen 1 [K12478]
* VPS45 (101129225): vacuolar protein sorting-associated protein 45 [K12479]
* RABEP1 (101151428): rab GTPase-binding effector protein 1 isoform X1 [K12480]
* RBSN (101153681): rabenosyn-5 isoform X1 [K12481]
* RUFY1 (101127860): RUN and FYVE domain-containing protein 1 [K12482]
* RUFY2 (101151600): RUN and FYVE domain-containing protein 2 isoform X1 [K12482]
* EHD1 (101130444): EH domain-containing protein 1 [K12483]
* RAB11FIP5 (101129368): rab11 family-interacting protein 5 isoform X1 [K12484]
* RAB11FIP2 (101134395): rab11 family-interacting protein 2 isoform X2 [K12484]
* RAB11FIP1 (101144728): rab11 family-interacting protein 1 isoform X1 [K12484]
* RAB11FIP4 (101124202): rab11 family-interacting protein 4 isoform X3 [K12485]
* RAB11FIP3 (101153102): Rab11 family-interacting protein 3/4 [K12485]
* RAB11FIP3 (115930153): rab11 family-interacting protein 3 [K12485]
* SMAP2 (101125491): stromal membrane-associated protein 2 isoform X1 [K12486]
* SMAP1 (101132418): stromal membrane-associated protein 1 isoform X1 [K12486]
* GIT2 (101137529): ARF GTPase-activating protein GIT2 isoform X1 [K12487]
* ASAP1 (101141175): arf-GAP with SH3 domain, ANK repeat and PH domain-containing protein 1 isoform X1 [K12488]
* ASAP2 (101147540): arf-GAP with SH3 domain, ANK repeat and PH domain-containing protein 2 isoform X4 [K12488]
* ASAP3 (101148592): LOW QUALITY PROTEIN: arf-GAP with SH3 domain, ANK repeat and PH domain-containing protein 3 [K12488]
* ACAP3 (101139465): LOW QUALITY PROTEIN: arf-GAP with coiled-coil, ANK repeat and PH domain-containing protein 3 [K12489]
* ACAP2 (101144924): arf-GAP with coiled-coil, ANK repeat and PH domain-containing protein 2 isoform X1 [K12489]
* ACAP1 (101150941): arf-GAP with coiled-coil, ANK repeat and PH domain-containing protein 1 [K12489]
* ARAP3 (101137714): arf-GAP with Rho-GAP domain, ANK repeat and PH domain-containing protein 3 isoform X1 [K12490]
* 101141934: arf-GAP with GTPase, ANK repeat and PH domain-containing protein 5 isoform X1 [K12491]
* 101143406: LOW QUALITY PROTEIN: arf-GAP with GTPase, ANK repeat and PH domain-containing protein 5 [K12491]
* AGAP5 (101144261): LOW QUALITY PROTEIN: arf-GAP with GTPase, ANK repeat and PH domain-containing protein 5 [K12491]
* AGAP3 (101151336): arf-GAP with GTPase, ANK repeat and PH domain-containing protein 3 isoform X1 [K12491]
* AGAP1 (101153314): arf-GAP with GTPase, ANK repeat and PH domain-containing protein 1 isoform X4 [K12491]
* AGAP11 (109024846): arf-GAP with GTPase, ANK repeat and PH domain-containing protein 11 isoform X1 [K12491]
* 129525008: Arf-GAP with GTPase, ANK repeat and PH domain-containing protein 1/3/4/5/6/9/11 [K12491]
* 129525050: Arf-GAP with GTPase, ANK repeat and PH domain-containing protein 1/3/4/5/6/9/11 [K12491]
* AGAP6 (129525051): Arf-GAP with GTPase, ANK repeat and PH domain-containing protein 1/3/4/5/6/9/11 [K12491]
* AGAP5 (129525081): Arf-GAP with GTPase, ANK repeat and PH domain-containing protein 1/3/4/5/6/9/11 [K12491]
* ARFGAP1 (101135654): ADP-ribosylation factor GTPase-activating protein 1 isoform X6 [K12492]
* ARFGAP2 (101124521): ADP-ribosylation factor GTPase-activating protein 2 isoform X4 [K12493]
* ARFGAP3 (101149875): ADP-ribosylation factor GTPase-activating protein 3 [K12493]
* PSD3 (101126660): PH and SEC7 domain-containing protein 3 isoform X1 [K12494]
* PSD (101131874): PH and SEC7 domain-containing protein 1 [K12494]
* PSD4 (101136797): PH and SEC7 domain-containing protein 4 isoform X1 [K12494]
* PSD2 (101137100): PH and SEC7 domain-containing protein 2 [K12494]
* IQSEC2 (101129199): LOW QUALITY PROTEIN: IQ motif and SEC7 domain-containing protein 2 [K12495]
* IQSEC1 (101140335): IQ motif and SEC7 domain-containing protein 1 isoform X10 [K12495]
* IQSEC3 (101145148): IQ motif and SEC7 domain-containing protein 3 isoform X1 [K12495]
* AMPH (101142148): amphiphysin isoform X1 [K12562]
* BIN1 (101144772): myc box-dependent-interacting protein 1 isoform X12 [K12562]
* CAV2 (101124237): caveolin-2 isoform X1 [K12958]
* CAV3 (101128051): caveolin-3 [K12959]
* NEDD4L (101145073): E3 ubiquitin-protein ligase NEDD4-like isoform X1 [K13305; EC 2.3.2.26]
* FOLR2 (101123692): folate receptor [K13649]
* 101152334: folate receptor [K13649]
* 101152944: folate receptor [K13649]
* PIP5KL1 (101152925): phosphatidylinositol 4-phosphate 5-kinase-like protein 1 [K13712; EC 2.7.1.68]
* CHMP7 (101147367): charged multivesicular body protein 7 isoform X2 [K15053]
* 101135299: LOW QUALITY PROTEIN: actin-related protein 2-like [K17260]
* ACTR2 (101146117): actin-related protein 2 isoform X1 [K17260]
* AGAP2 (101125036): arf-GAP with GTPase, ANK repeat and PH domain-containing protein 2 isoform X1 [K17848]
* SNX1 (101140473): sorting nexin-1 [K17917]
* SNX2 (101140491): sorting nexin-2 isoform X1 [K17917]
* SNX12 (101132225): sorting nexin-12 [K17918]
* SNX3 (101152039): sorting nexin-3 isoform X1 [K17918]
* 115930134: sorting nexin-3-like isoform X1 [K17918]
* SNX4 (101130949): sorting nexin-4 [K17919]
* SNX6 (101125286): sorting nexin-6 [K17920]
* SNX5 (101148445): sorting nexin-5 isoform X1 [K17920]
* SNX32 (101153060): sorting nexin-32 isoform X1 [K17920]
* 115934307: LOW QUALITY PROTEIN: sorting nexin-5-like [K17920]
* ARAP1 (101129361): arf-GAP with Rho-GAP domain, ANK repeat and PH domain-containing protein 1 isoform X5 [K18439]
* ARAP2 (101149949): arf-GAP with Rho-GAP domain, ANK repeat and PH domain-containing protein 2 [K18440]
* CYTH3 (101138716): cytohesin-3 [K18441]
* CYTH4 (101141906): cytohesin-4 [K18441]
* CYTH2 (101144109): cytohesin-2 isoform X2 [K18441]
* CYTH1 (101145914): cytohesin-1 isoform X2 [K18441]
* ARFGEF1 (101137990): brefeldin A-inhibited guanine nucleotide-exchange protein 1 isoform X1 [K18442]
* ARFGEF2 (101149413): brefeldin A-inhibited guanine nucleotide-exchange protein 2 isoform X1 [K18442]
* GBF1 (101151009): Golgi-specific brefeldin A-resistance guanine nucleotide exchange factor 1 isoform X1 [K18443]
* WASHC1 (109025132): WASH complex subunit 1 isoform X1 [K18461]
* 129523505: WASH complex subunit 1 [K18461]
* 101143038: WASH complex subunit 2A isoform X1 [K18462]
* WASHC2A (101146445): WASH complex subunit 2D isoform X1 [K18462]
* WASHC2C (115933157): WASH complex subunit 2 [K18462]
* WASHC3 (101152474): WASH complex subunit 3 isoform X1 [K18463]
* WASHC5 (101131368): WASH complex subunit 5 [K18464]
* WASHC4 (101135847): WASH complex subunit 4 [K18465]
* VPS26A (101129935): vacuolar protein sorting-associated protein 26A isoform X1 [K18466]
* VPS26B (101139868): vacuolar protein sorting-associated protein 26B [K18466]
* VPS29 (101145279): vacuolar protein sorting-associated protein 29 isoform X1 [K18467]
* VPS35 (101142245): vacuolar protein sorting-associated protein 35 [K18468]
* ACTR3B (101135917): actin-related protein 3B isoform X3 [K18584]
* ACTR3 (101144040): actin-related protein 3 [K18584]
* PRKCZ (101127296): protein kinase [K18952; EC 2.7.11.13]
* SPART (101135610): spartin [K19366]
* SPG21 (101148526): maspardin [K19367]
* ZFYVE27 (101124886): protrudin [K19368]
* WIPF1 (101131061): WAS/WASL-interacting protein family member 1 [K19475]
* WIPF3 (101133664): LOW QUALITY PROTEIN: WAS/WASL-interacting protein family member 3 [K19475]
* WIPF2 (101148538): WAS/WASL-interacting protein family member 2 [K19475]
* IST1 (101149375): vacuolar protein sorting-associated protein IST1 [K19476]
* SH3GLB2 (101151109): endophilin-B2 isoform X1 [K21269]
* CBLB (101124684): E3 ubiquitin-protein ligase CBL-B isoform X1 [K22517; EC 2.3.2.27]
* CBLC (101134347): E3 ubiquitin-protein ligase CBL-C [K22518; EC 2.3.2.27]
* DNM2 (101138473): dynamin-2 [K23484; EC 3.6.5.5]
* SMAD3 (109025264): mothers against decapentaplegic homolog 3 isoform X1 [K23605]
* WASL (101150121): neural Wiskott-Aldrich syndrome protein [K23612]
* CHMP4C (101154344): charged multivesicular body protein 4c [K24782]
